# LOC103858247 targets

Organism: Brassica rapa
Source: PlantRegMap
Method: promoter motif matches that lie in conserved elements or pass the FunTFBS conservation filter

Targets with a functional binding site (FunTFBS) (12):
LOC103835703, LOC103837814, LOC103846434, LOC103851079, LOC103855135, LOC103855136, LOC103856394, LOC103865853, LOC103866932, LOC103867536, LOC103871807, LOC103872429

Targets with a motif in a conserved element (73):
LOC103830235, LOC103831631, LOC103831806, LOC103833554, LOC103833912, LOC103834944, LOC103835921, LOC103837267, LOC103837527, LOC103837528, LOC103838089, LOC103838094, LOC103838560, LOC103838674, LOC103839279, LOC103840803, LOC103840983, LOC103841041, LOC103841746, LOC103842039, LOC103842066, LOC103846301, LOC103846833, LOC103846854, LOC103846880,
LOC103846991, LOC103846992, LOC103849057, LOC103850001, LOC103850679, LOC103850892, LOC103850973, LOC103851133, LOC103851752, LOC103854451, LOC103854795, LOC103855183, LOC103855344, LOC103855911, LOC103856152, LOC103856951, LOC103857073, LOC103858520, LOC103859143, LOC103859569, LOC103859742, LOC103860404, LOC103860494, LOC103861583, LOC103862430,
LOC103862455, LOC103864103, LOC103864199, LOC103865043, LOC103865226, LOC103865574, LOC103865694, LOC103865991, LOC103866482, LOC103866617, LOC103867229, LOC103867954, LOC103868079, LOC103868252, LOC103868857, LOC103870660, LOC103872430, LOC103872434, LOC103872513, LOC103873018, LOC103873061, LOC103874266, LOC103874627

Product: transcription factor MYB12
